A KEGG organism pathway
Organism: Clinocottus analis (woolly sculpin) (Eukaryotes > Animals > Fishes > other Teleostei)
Projected from a reference pathway through KEGG orthologs, so not all of it need apply to this organism.

## Reaction sequence 1
1. AMP => IMP. AMP + H2O <=> IMP + Ammonia (R00181, EC 3.5.4.6). Catalysed by AMP deaminase: ampd2a (137795901), ampd3a (137798979), ampd3b (137799769), ampd1 (137799947), ampd2b (137800335).
2. IMP => Inosine. IMP + H2O <=> Inosine + Orthophosphate (R01126, EC 3.1.3.5). Catalysed by 5'-nucleotidase: 137787314; 5'-nucleotidase: nt5e (137801310).
3. From the substrate of step 1: AMP => Adenosine. AMP + H2O <=> Adenosine + Orthophosphate (R00183, EC 3.1.3.5). Catalysed by 5'-nucleotidase: 137787314; 5'-nucleotidase: nt5e.
4. Adenosine => Inosine. Adenosine + H2O <=> Inosine + Ammonia (R01560, EC 3.5.4.4). Catalysed by adenosine deaminase: ada (137800588); adenosine deaminase CECR1: ada2b (137791525), ada2a (137804588).
5. Inosine <=> Hypoxanthine. Inosine + Orthophosphate <=> Hypoxanthine + alpha-D-Ribose 1-phosphate (R01863, EC 2.4.2.1). Catalysed by purine-nucleoside phosphorylase: pnp4b (137781450), pnp5a (137792236), pnp6 (137803623), pnp4a (137804895), pnp5b (137804983).
6. Hypoxanthine => Xanthine. Hypoxanthine + NAD+ + H2O <=> Xanthine + NADH + H+ (R01768, EC 1.17.1.4). Catalysed by xanthine dehydrogenase/oxidase: xdh (137793916). Alternatively: Hypoxanthine + Oxygen + H2O <=> Xanthine + Hydrogen peroxide (R01769, EC 1.17.3.2). Catalysed by xanthine dehydrogenase/oxidase: xdh.
7. Xanthine => Urate. Xanthine + NAD+ + H2O <=> Urate + NADH + H+ (R02103, EC 1.17.1.4). Catalysed by xanthine dehydrogenase/oxidase: xdh. Alternatively: Xanthine + H2O + Oxygen <=> Urate + Hydrogen peroxide (R02107, EC 1.17.3.2). Catalysed by xanthine dehydrogenase/oxidase: xdh.

## Reaction sequence 2
1. Xanthine => Urate. Reaction R02103 (xdh), as in step 7 of reaction sequence 1. Alternatively: Reaction R02107 (xdh), as in step 7 of reaction sequence 1.
2. Urate => 5-Hydroxyisourate. Urate + Oxygen + H2O <=> 5-Hydroxyisourate + Hydrogen peroxide (R02106, EC 1.7.3.3). Catalysed by urate oxidase: uox (137794689).
3. 5-Hydroxyisourate => 5-Hydroxy-2-oxo-4-ureido-2,5-dihydro-1H-imidazole-5-carboxylate. 5-Hydroxyisourate + H2O <=> 5-Hydroxy-2-oxo-4-ureido-2,5-dihydro-1H-imidazole-5-carboxylate (R06601, EC 3.5.2.17). Catalysed by 5-hydroxyisourate hydrolase: uraha (137784676), urahb (137804581).
4. 5-Hydroxy-2-oxo-4-ureido-2,5-dihydro-1H-imidazole-5-carboxylate => (S)-Allantoin. 5-Hydroxy-2-oxo-4-ureido-2,5-dihydro-1H-imidazole-5-carboxylate <=> (S)-Allantoin + CO2 (R06604, EC 4.1.1.97). Catalysed by 2-oxo-4-hydroxy-4-carboxy-5-ureidoimidazoline decarboxylase: urad (137789035).
5. (S)-Allantoin <=> Allantoate. (S)-Allantoin + H2O <=> Allantoate (R02425, EC 3.5.2.5). Catalysed by allantoinase: zgc:103559 (137795633).
6. Allantoate <=> Urea. Allantoate + H2O <=> (S)-Ureidoglycolate + Urea (R02422, EC 3.5.3.4). Catalysed by allantoicase: allc (137801324).

## Reaction sequence 3
1. IMP => N6-(1,2-Dicarboxyethyl)-AMP. GTP + IMP + L-Aspartate <=> GDP + Orthophosphate + N6-(1,2-Dicarboxyethyl)-AMP (R01135, EC 6.3.4.4). Catalysed by adenylosuccinate synthase: adss2 (137779513), adss1 (137787501), adss2l (137802655).
2. N6-(1,2-Dicarboxyethyl)-AMP => AMP. N6-(1,2-Dicarboxyethyl)-AMP <=> Fumarate + AMP (R01083, EC 4.3.2.2). Catalysed by adenylosuccinate lyase: adsl (137787190).
3. AMP <=> ADP. ATP + AMP <=> 2 ADP (R00127, EC 2.7.4.3). Catalysed by adenylate kinase: ak7b (137798626), 137803311; adenylate kinase: ak6 (137805401); adenylate/nucleoside-diphosphate kinase: ak9 (137785832). Alternatively: Nucleoside triphosphate + AMP <=> NDP + ADP (R00333, EC 2.7.4.10). Catalysed by nucleoside-triphosphate--adenylate kinase: ak3 (137783909).
4. ADP <=> ATP. ATP + NDP <=> ADP + Nucleoside triphosphate (R00331, EC 2.7.4.6). Catalysed by nucleoside-diphosphate kinase: nme4 (137786633); adenylate/nucleoside-diphosphate kinase: ak9.

## Reaction sequence 4
1. IMP => Xanthosine 5'-phosphate. IMP + NAD+ + H2O <=> Xanthosine 5'-phosphate + NADH + H+ (R01130, EC 1.1.1.205). Catalysed by IMP dehydrogenase: impdh1b (137791449), impdh2 (137800652), impdh1a (137804259).
2. Xanthosine 5'-phosphate => GMP. ATP + Xanthosine 5'-phosphate + Ammonia <=> AMP + Diphosphate + GMP (R01230, EC 6.3.5.2). Catalysed by GMP synthase (glutamine-hydrolysing): gmps (137790944). Alternatively: ATP + Xanthosine 5'-phosphate + L-Glutamine + H2O <=> AMP + Diphosphate + GMP + L-Glutamate (R01231, EC 6.3.5.2). Catalysed by GMP synthase (glutamine-hydrolysing): gmps.
3. GMP <=> GDP. ATP + GMP <=> ADP + GDP (R00332, EC 2.7.4.8). Catalysed by guanylate kinase: guk1b (137794426), guk1a (137804368).
4. GDP <=> GTP. ATP + GDP <=> ADP + GTP (R00330, EC 2.7.4.6). Catalysed by nucleoside-diphosphate kinase: nme4; adenylate/nucleoside-diphosphate kinase: ak9.

## Reaction sequence 5
1. GMP => Guanosine. GMP + H2O <=> Guanosine + Orthophosphate (R01227, EC 3.1.3.5). Catalysed by 5'-nucleotidase: 137787314; 5'-nucleotidase: nt5e.
2. Guanosine <=> Guanine. Guanosine + Orthophosphate <=> Guanine + alpha-D-Ribose 1-phosphate (R02147, EC 2.4.2.1). Catalysed by purine-nucleoside phosphorylase: pnp4b, pnp5a, pnp6, pnp4a, pnp5b.
3. Guanine => Xanthine. Guanine + H2O <=> Xanthine + Ammonia (R01676, EC 3.5.4.3). Catalysed by guanine deaminase: 137790069, gda (137805379).
4. Xanthine => Urate. Reaction R02103 (xdh), as in step 7 of reaction sequence 1. Alternatively: Reaction R02107 (xdh), as in step 7 of reaction sequence 1.

## Reaction sequence 6 (genes listed for only part of it)
1. 5-Phospho-alpha-D-ribose 1-diphosphate + L-Glutamine => 5-Phosphoribosylamine. 5-Phosphoribosylamine + Diphosphate + L-Glutamate <=> L-Glutamine + 5-Phospho-alpha-D-ribose 1-diphosphate + H2O (R01072, EC 2.4.2.14). Catalysed by amidophosphoribosyltransferase: ppat (137795374).
2. 5-Phosphoribosylamine => 5'-Phosphoribosylglycinamide. ATP + 5-Phosphoribosylamine + Glycine <=> ADP + Orthophosphate + 5'-Phosphoribosylglycinamide (R04144, EC 6.3.4.13). Catalysed by phosphoribosylamine--glycine ligase / phosphoribosylglycinamide formyltransferase / phosphoribosylformylglycinamidine cyclo-ligase: gart (137794212).
3. 5'-Phosphoribosylglycinamide => 5'-Phosphoribosyl-N-formylglycinamide. 10-Formyltetrahydrofolate + 5'-Phosphoribosylglycinamide <=> Tetrahydrofolate + 5'-Phosphoribosyl-N-formylglycinamide (R04325, EC 2.1.2.2). Catalysed by phosphoribosylamine--glycine ligase / phosphoribosylglycinamide formyltransferase / phosphoribosylformylglycinamidine cyclo-ligase: gart.
4. 5'-Phosphoribosyl-N-formylglycinamide => 2-(Formamido)-N1-(5'-phosphoribosyl)acetamidine. ATP + 5'-Phosphoribosyl-N-formylglycinamide + L-Glutamine + H2O <=> ADP + Orthophosphate + 2-(Formamido)-N1-(5'-phosphoribosyl)acetamidine + L-Glutamate (R04463, EC 6.3.5.3). Catalysed by phosphoribosylformylglycinamidine synthase: pfas (137795580).
5. 2-(Formamido)-N1-(5'-phosphoribosyl)acetamidine => Aminoimidazole ribotide. ATP + 2-(Formamido)-N1-(5'-phosphoribosyl)acetamidine <=> ADP + Orthophosphate + Aminoimidazole ribotide (R04208, EC 6.3.3.1). Catalysed by phosphoribosylamine--glycine ligase / phosphoribosylglycinamide formyltransferase / phosphoribosylformylglycinamidine cyclo-ligase: gart.
6. Aminoimidazole ribotide => 5-Carboxyamino-1-(5-phospho-D-ribosyl)imidazole. Reaction R07404. No gene is listed for this step.
7. 5-Carboxyamino-1-(5-phospho-D-ribosyl)imidazole <=> 1-(5-Phospho-D-ribosyl)-5-amino-4-imidazolecarboxylate. Reaction R07405. No gene is listed for this step.
8. 1-(5-Phospho-D-ribosyl)-5-amino-4-imidazolecarboxylate <=> 1-(5'-Phosphoribosyl)-5-amino-4-(N-succinocarboxamide)-imidazole. Reaction R04591. No gene is listed for this step.
9. 1-(5'-Phosphoribosyl)-5-amino-4-(N-succinocarboxamide)-imidazole <=> 1-(5'-Phosphoribosyl)-5-amino-4-imidazolecarboxamide. 1-(5'-Phosphoribosyl)-5-amino-4-(N-succinocarboxamide)-imidazole <=> Fumarate + 1-(5'-Phosphoribosyl)-5-amino-4-imidazolecarboxamide (R04559, EC 4.3.2.2). Catalysed by adenylosuccinate lyase: adsl.
10. 1-(5'-Phosphoribosyl)-5-amino-4-imidazolecarboxamide => 1-(5'-Phosphoribosyl)-5-formamido-4-imidazolecarboxamide. 10-Formyltetrahydrofolate + 1-(5'-Phosphoribosyl)-5-amino-4-imidazolecarboxamide <=> Tetrahydrofolate + 1-(5'-Phosphoribosyl)-5-formamido-4-imidazolecarboxamide (R04560, EC 2.1.2.3). Catalysed by phosphoribosylaminoimidazolecarboxamide formyltransferase / IMP cyclohydrolase: atic (137783652).
11. 1-(5'-Phosphoribosyl)-5-formamido-4-imidazolecarboxamide <=> IMP. IMP + H2O <=> 1-(5'-Phosphoribosyl)-5-formamido-4-imidazolecarboxamide (R01127, EC 3.5.4.10). Catalysed by phosphoribosylaminoimidazolecarboxamide formyltransferase / IMP cyclohydrolase: atic.

## Reaction sequence 7
1. ADP => dADP. dADP + Thioredoxin disulfide + H2O <=> Thioredoxin + ADP (R02017, EC 1.17.4.1). Catalysed by ribonucleoside-diphosphate reductase subunit M2: rrm2b (137784604), rrm2 (137801338), 137801368.
2. dADP <=> dATP. ATP + dADP <=> ADP + dATP (R01137, EC 2.7.4.6). Catalysed by nucleoside-diphosphate kinase: nme4; adenylate/nucleoside-diphosphate kinase: ak9.
3. New starting compound: GDP => dGDP. dGDP + Thioredoxin disulfide + H2O <=> GDP + Thioredoxin (R02019, EC 1.17.4.1). Catalysed by ribonucleoside-diphosphate reductase subunit M2: rrm2b, rrm2, 137801368.
4. dGDP <=> dGTP. ATP + dGDP <=> ADP + dGTP (R01857, EC 2.7.4.6). Catalysed by nucleoside-diphosphate kinase: nme4; adenylate/nucleoside-diphosphate kinase: ak9.
5. New starting compound: CDP => dCDP. dCDP + Thioredoxin disulfide + H2O <=> Thioredoxin + CDP (R02024, EC 1.17.4.1). Catalysed by ribonucleoside-diphosphate reductase subunit M2: rrm2b, rrm2, 137801368.
6. dCDP => dCTP. ATP + dCDP <=> ADP + dCTP (R02326, EC 2.7.4.6). Catalysed by nucleoside-diphosphate kinase: nme4; adenylate/nucleoside-diphosphate kinase: ak9.
7. New starting compound: UDP => dUDP. dUDP + Thioredoxin disulfide + H2O <=> Thioredoxin + UDP (R02018, EC 1.17.4.1). Catalysed by ribonucleoside-diphosphate reductase subunit M2: rrm2b, rrm2, 137801368.
8. dUDP => dUTP. ATP + dUDP <=> ADP + dUTP (R02331, EC 2.7.4.6). Catalysed by nucleoside-diphosphate kinase: nme4; adenylate/nucleoside-diphosphate kinase: ak9.

## Further reactions
- D-Ribose 5-phosphate => 5-Phospho-alpha-D-ribose 1-diphosphate. ATP + D-Ribose 5-phosphate <=> AMP + 5-Phospho-alpha-D-ribose 1-diphosphate (R01049, EC 2.7.6.1). Catalysed by ribose-phosphate pyrophosphokinase: 137794025.
- 1-(5'-Phosphoribosyl)-5-amino-4-imidazolecarboxamide <=> 5-Amino-4-imidazolecarboxyamide. 1-(5'-Phosphoribosyl)-5-amino-4-imidazolecarboxamide + Diphosphate <=> 5-Amino-4-imidazolecarboxyamide + 5-Phospho-alpha-D-ribose 1-diphosphate (R04378, EC 2.4.2.7). Catalysed by adenine phosphoribosyltransferase: aprt (137779909).
- Hypoxanthine => IMP. IMP + Diphosphate <=> Hypoxanthine + 5-Phospho-alpha-D-ribose 1-diphosphate (R01132, EC 2.4.2.8). Catalysed by hypoxanthine phosphoribosyltransferase: hprt1 (137795846), hprt1l (137803895).
- Adenine <=> Deoxyadenosine. Deoxyadenosine + Orthophosphate <=> Adenine + 2-Deoxy-D-ribose 1-phosphate (R02557, EC 2.4.2.1). Catalysed by purine-nucleoside phosphorylase: pnp4b, pnp5a, pnp6, pnp4a, pnp5b.
- Deoxyadenosine => dAMP. ATP + Deoxyadenosine <=> ADP + dAMP (R02089, EC 2.7.1.76). Catalysed by deoxycitidine/deoxyadenosine/deoxyguanosine kinase: dck (137783512).
- dAMP <=> dADP. ATP + dAMP <=> ADP + dADP (R01547, EC 2.7.4.3). Catalysed by adenylate kinase: ak7b, 137803311; adenylate kinase: ak6; adenylate/nucleoside-diphosphate kinase: ak9.
- dAMP <=> Deoxyadenosine. dAMP + H2O <=> Deoxyadenosine + Orthophosphate (R02088, EC 3.1.3.5, 3.1.3.89). Catalysed by 5'-nucleotidase: 137787314; 5'-deoxynucleotidase: hddc2 (137785406); 5'-nucleotidase: nt5e.
- Deoxyadenosine => Deoxyinosine. Deoxyadenosine + H2O <=> Deoxyinosine + Ammonia (R02556, EC 3.5.4.4). Catalysed by adenosine deaminase: ada; adenosine deaminase CECR1: ada2b, ada2a.
- Deoxyinosine <=> Hypoxanthine. Deoxyinosine + Orthophosphate <=> Hypoxanthine + 2-Deoxy-D-ribose 1-phosphate (R02748, EC 2.4.2.1). Catalysed by purine-nucleoside phosphorylase: pnp4b, pnp5a, pnp6, pnp4a, pnp5b.
- Adenine => 8-Hydroxyadenine. Adenine + NAD+ + H2O <=> 8-Hydroxyadenine + NADH + H+ (R12987, EC 1.17.1.4). Catalysed by xanthine dehydrogenase/oxidase: xdh.
- 8-Hydroxyadenine => 2,8-Dihydroxyadenine. 8-Hydroxyadenine + NAD+ + H2O <=> 2,8-Dihydroxyadenine + NADH + H+ (R12988, EC 1.17.1.4). Catalysed by xanthine dehydrogenase/oxidase: xdh.
- 8-Hydroxyadenine => 2,8-Dihydroxyadenine. 8-Hydroxyadenine + H2O + Oxygen <=> 2,8-Dihydroxyadenine + Hydrogen peroxide (R12990, EC 1.17.3.2). Catalysed by xanthine dehydrogenase/oxidase: xdh.
- Adenine => 8-Hydroxyadenine. Adenine + H2O + Oxygen <=> 8-Hydroxyadenine + Hydrogen peroxide (R12989, EC 1.17.3.2). Catalysed by xanthine dehydrogenase/oxidase: xdh.
- AMP <=> Adenine. AMP + Diphosphate <=> Adenine + 5-Phospho-alpha-D-ribose 1-diphosphate (R00190, EC 2.4.2.7). Catalysed by adenine phosphoribosyltransferase: aprt.
- Adenosine <=> AMP. ATP + Adenosine <=> ADP + AMP (R00185, EC 2.7.1.20). Catalysed by adenosine kinase: 137789468.
- Adenosine <=> Adenine. Adenosine + Orthophosphate <=> Adenine + alpha-D-Ribose 1-phosphate (R01561, EC 2.4.2.1). Catalysed by purine-nucleoside phosphorylase: pnp4b, pnp5a, pnp6, pnp4a, pnp5b.
- Xanthine => Xanthosine 5'-phosphate. Xanthosine 5'-phosphate + Diphosphate <=> Xanthine + 5-Phospho-alpha-D-ribose 1-diphosphate (R02142, EC 2.4.2.8). Catalysed by hypoxanthine phosphoribosyltransferase: hprt1, hprt1l.
- Xanthosine 5'-phosphate => Xanthosine. Xanthosine 5'-phosphate + H2O <=> Xanthosine + Orthophosphate (R02719, EC 3.1.3.5). Catalysed by 5'-nucleotidase: 137787314; 5'-nucleotidase: nt5e.
- Xanthosine <=> Xanthine. Xanthosine + Orthophosphate <=> Xanthine + alpha-D-Ribose 1-phosphate (R02297, EC 2.4.2.1). Catalysed by purine-nucleoside phosphorylase: pnp4b, pnp5a, pnp6, pnp4a, pnp5b.
- ADP => AMP. ADP + H2O <=> AMP + Orthophosphate (R00122, EC 3.6.1.5). Catalysed by apyrase: entpd1 (137789953), entpd3 (137799524).
- P1,P4-Bis(5'-adenosyl)tetraphosphate => ATP. P1,P4-Bis(5'-adenosyl)tetraphosphate + H2O <=> ATP + AMP (R00184, EC 3.6.1.17). Catalysed by bis(5'-nucleosidyl)-tetraphosphatase: nudt2 (137796621).
- ATP => ADP. ATP + H2O <=> ADP + Orthophosphate (R00086, EC 3.6.1.5, 3.6.1.-). Catalysed by adenosinetriphosphatase: 137778965, entpd2b (137784323); apyrase: entpd1, entpd3.
- ATP => AMP. ATP + H2O <=> AMP + Diphosphate (R00087, EC 3.6.1.9). Catalysed by ectonucleotide pyrophosphatase/phosphodiesterase family member 1/3: 137784556, enpp1 (137785533).
- ATP => 3',5'-Cyclic AMP. ATP <=> 3',5'-Cyclic AMP + Diphosphate (R00089, EC 4.6.1.1). Catalysed by adenylate cyclase 2: 137784488, adcy2a (137799542); adenylate cyclase 3: adcy3a (137780950), 137785455; adenylate cyclase 5: adcy5 (137803544); adenylate cyclase 6: 137799902, adcy6a (137800243); adenylate cyclase 7: adcy7 (137779952); adenylate cyclase 8: adcy8 (137779639), si:dkey-206f10.1 (137786102); adenylate cyclase 9: 137786505, adcy9a (137795052).
- 3',5'-Cyclic AMP => AMP. 3',5'-Cyclic AMP + H2O <=> AMP (R00191, EC 3.1.4.17, 3.1.4.53). Catalysed by cAMP-specific phosphodiesterase 4: pde4d (137779207), pde4ca (137781947), pde4a (137786174), 137792874, pde4ba (137793428), pde4cb (137793729), 137803611; cGMP-inhibited 3',5'-cyclic phosphodiesterase B: pde3b (137798984); dual 3',5'-cyclic-AMP and -GMP phosphodiesterase 11: pde11al (137781205), pde11a (137782897); calcium/calmodulin-dependent 3',5'-cyclic nucleotide phosphodiesterase: pde1cb (137781038), 137782571, pde1ca (137788719), 137796276; cGMP-dependent 3',5'-cyclic phosphodiesterase: pde2a (137790522); high affinity cAMP-specific 3',5'-cyclic phosphodiesterase 7: 137785955, pde7a (137788981); high affinity cAMP-specific and IBMX-insensitive 3',5'-cyclic phosphodiesterase 8: pde8b (137783468), pde8a (137801973); cAMP and cAMP-inhibited cGMP 3',5'-cyclic phosphodiesterase 10: pde10a (137779642); cGMP-inhibited 3',5'-cyclic phosphodiesterase A: 137790259, pde3a (137804373).
- GMP => IMP. IMP + Ammonia + NADP+ <=> GMP + NADPH + H+ (R01134, EC 1.7.1.7). Catalysed by GMP reductase: gmpr (137784375), gmpr2 (137792239).
- Guanine => GMP. GMP + Diphosphate <=> Guanine + 5-Phospho-alpha-D-ribose 1-diphosphate (R01229, EC 2.4.2.8). Catalysed by hypoxanthine phosphoribosyltransferase: hprt1, hprt1l.
- GDP => GMP. GDP + H2O <=> GMP + Orthophosphate (R00328, EC 3.6.1.5, 3.6.1.6). Catalysed by apyrase: entpd1, entpd3; ectonucleoside triphosphate diphosphohydrolase 5/6: 137785382, entpd5a (137787941), entpd6 (137803386); soluble calcium-activated nucleotidase 1: cant1a (137786617), cant1b (137795087); ectonucleoside triphosphate diphosphohydrolase 4: 137790068, entpd4 (137805376).
- dGTP => dGMP. dGTP + H2O <=> dGMP + Diphosphate (R01855, EC 3.6.1.-). Catalysed by XTP/dITP diphosphohydrolase: itpa (137795509).
- dGMP <=> Deoxyguanosine. dGMP + H2O <=> Deoxyguanosine + Orthophosphate (R01968, EC 3.1.3.5, 3.1.3.89). Catalysed by 5'-nucleotidase: 137787314; 5'-deoxynucleotidase: hddc2; 5'-nucleotidase: nt5e.
- Deoxyguanosine <=> dGMP. ATP + Deoxyguanosine <=> ADP + dGMP (R01967, EC 2.7.1.113). Catalysed by deoxycitidine/deoxyadenosine/deoxyguanosine kinase: dck; deoxyguanosine kinase: dguok (137805290).
- dGMP <=> dGDP. ATP + dGMP <=> ADP + dGDP (R02090, EC 2.7.4.8). Catalysed by guanylate kinase: guk1b, guk1a.
- N6-Succino-2-amino-2'-deoxyadenylate => dZMP. N6-Succino-2-amino-2'-deoxyadenylate <=> dZMP + Fumarate (R12851, EC 4.3.2.2). Catalysed by adenylosuccinate lyase: adsl.
- dZMP => dZDP. dZMP + ATP <=> dZDP + ADP (R12852, EC 2.7.4.8). Catalysed by guanylate kinase: guk1b, guk1a.
- dZDP => dZTP. dZDP + ATP <=> dZTP + ADP (R12853, EC 2.7.4.6). Catalysed by nucleoside-diphosphate kinase: nme4.
- Deoxyguanosine <=> Guanine. Deoxyguanosine + Orthophosphate <=> Guanine + 2-Deoxy-D-ribose 1-phosphate (R01969, EC 2.4.2.1). Catalysed by purine-nucleoside phosphorylase: pnp4b, pnp5a, pnp6, pnp4a, pnp5b.
- GTP => GDP. GTP + H2O <=> GDP + Orthophosphate (R00335, EC 3.6.1.5). Catalysed by apyrase: entpd1, entpd3.
- GTP => GMP. GTP + H2O <=> GMP + Diphosphate (R00426, EC 3.6.1.9). Catalysed by ectonucleotide pyrophosphatase/phosphodiesterase family member 1/3: 137784556, enpp1.
- Guanosine 3'-diphosphate 5'-triphosphate <=> Guanosine 3',5'-bis(diphosphate). Guanosine 3'-diphosphate 5'-triphosphate + H2O <=> Guanosine 3',5'-bis(diphosphate) + Orthophosphate (R03409, EC 3.6.1.11). Catalysed by exopolyphosphatase: prune1 (137781260).
- Guanosine 3',5'-bis(diphosphate) <=> GDP. Guanosine 3',5'-bis(diphosphate) + H2O <=> GDP + Diphosphate (R00336, EC 3.1.7.2). Catalysed by guanosine-3',5'-bis(diphosphate) 3'-pyrophosphohydrolase: hddc3 (137786479).
- GTP => 3',5'-Cyclic GMP. GTP <=> 3',5'-Cyclic GMP + Diphosphate (R00434, EC 4.6.1.1, 4.6.1.2). Catalysed by adenylate cyclase 2: 137784488, adcy2a; adenylate cyclase 3: adcy3a, 137785455; adenylate cyclase 5: adcy5; adenylate cyclase 6: 137799902, adcy6a; adenylate cyclase 7: adcy7; adenylate cyclase 8: adcy8, si:dkey-206f10.1; adenylate cyclase 9: 137786505, adcy9a; guanylate cyclase soluble subunit alpha: gucy1a2 (137790463), gucy1a1 (137792929); guanylate cyclase soluble subunit beta: 137789158, gucy1b1 (137792930), 137804774; heat-stable enterotoxin receptor: gucy2ca (137786758), gucy2cb (137789503); guanylate cyclase 2D/E: 137792107; guanylate cyclase 2F: gucy2f (137790565), gc2 (137792119); atrial natriuretic peptide receptor 1: npr1b (137781021); guanylate cyclase 2G: gucy2g (137789894).
- 3',5'-Cyclic GMP => GMP. 3',5'-Cyclic GMP + H2O <=> GMP (R01234, EC 3.1.4.17, 3.1.4.35). Catalysed by rod cGMP-specific 3',5'-cyclic phosphodiesterase subunit alpha: pde6a (137783530); cGMP-inhibited 3',5'-cyclic phosphodiesterase B: pde3b; dual 3',5'-cyclic-AMP and -GMP phosphodiesterase 11: pde11al, pde11a; calcium/calmodulin-dependent 3',5'-cyclic nucleotide phosphodiesterase: pde1cb, 137782571, pde1ca, 137796276; rod cGMP-specific 3',5'-cyclic phosphodiesterase subunit beta: pde6b (137783750); cone cGMP-specific 3',5'-cyclic phosphodiesterase subunit alpha': 137780299, pde6c (137789484); retinal rod rhodopsin-sensitive cGMP 3',5'-cyclic phosphodiesterase subunit delta: pde6d (137795630); high affinity cGMP-specific 3',5'-cyclic phosphodiesterase 9: si:dkey-219c10.4 (137783213), pde9ac (137790692), 137794216; cGMP-specific 3',5'-cyclic phosphodiesterase: pde5aa (137794849); cGMP-dependent 3',5'-cyclic phosphodiesterase: pde2a; cAMP and cAMP-inhibited cGMP 3',5'-cyclic phosphodiesterase 10: pde10a; cGMP-inhibited 3',5'-cyclic phosphodiesterase A: 137790259, pde3a.
- GTP => P1,P4-Bis(5'-guanosyl) tetraphosphate. P1,P4-Bis(5'-guanosyl) tetraphosphate + H2O <=> GTP + GMP (R01232, EC 3.6.1.17). Catalysed by bis(5'-nucleosidyl)-tetraphosphatase: nudt2.
- P1,P3-Bis(5'-adenosyl) triphosphate => ADP. P1,P3-Bis(5'-adenosyl) triphosphate + H2O <=> ADP + AMP (R00187, EC 3.6.1.29). Catalysed by bis(5'-adenosyl)-triphosphatase: 137796611; ectonucleotide pyrophosphatase/phosphodiesterase family member 4: enpp4 (137793983).
- ITP => IDP. ITP + H2O <=> IDP + Orthophosphate (R00719, EC 3.6.1.5). Catalysed by apyrase: entpd1, entpd3.
- IDP <=> ITP. ATP + IDP <=> ADP + ITP (R00722, EC 2.7.4.6). Catalysed by nucleoside-diphosphate kinase: nme4; adenylate/nucleoside-diphosphate kinase: ak9.
- ITP => IMP. ITP + H2O <=> IMP + Diphosphate (R00720, EC 3.6.1.66). Catalysed by XTP/dITP diphosphohydrolase: itpa.
- IDP => IMP. IDP + H2O <=> IMP + Orthophosphate (R00961, EC 3.6.1.5, 3.6.1.6, 3.6.1.64). Catalysed by apyrase: entpd1, entpd3; ectonucleoside triphosphate diphosphohydrolase 5/6: 137785382, entpd5a, entpd6; soluble calcium-activated nucleotidase 1: cant1a, cant1b; ectonucleoside triphosphate diphosphohydrolase 4: 137790068, entpd4; U8 snoRNA-decapping enzyme: zgc:103759 (137800494).
- ADP-ribose => D-Ribose 5-phosphate. ADP-ribose + H2O <=> AMP + D-Ribose 5-phosphate (R01054, EC 3.6.1.13, 3.6.1.53). Catalysed by manganese-dependent ADP-ribose/CDP-alcohol diphosphatase: adprm (137789805); ADP-ribose diphosphatase / 8-oxo-dGDP phosphatase / ADP-D-ribose pyrophosphorylase: nudt5 (137791281); ADP-ribose diphosphatase: nudt9 (137787156).
- alpha-D-Ribose 1-phosphate <=> D-Ribose 5-phosphate (R01057, EC 5.4.2.2, 5.4.2.7). Catalysed by phosphoglucomutase: 137780727, pgm1 (137793447); phosphoglucomutase / phosphopentomutase: pgm2 (137794985).
- P1,P4-Bis(5'-xanthosyl) tetraphosphate => XTP. P1,P4-Bis(5'-xanthosyl) tetraphosphate + H2O <=> XTP + Xanthosine 5'-phosphate (R02805, EC 3.6.1.17). Catalysed by bis(5'-nucleosidyl)-tetraphosphatase: nudt2.
- XTP => Xanthosine 5'-phosphate. XTP + H2O <=> Xanthosine 5'-phosphate + Diphosphate (R02720, EC 3.6.1.66). Catalysed by XTP/dITP diphosphohydrolase: itpa.
- dIDP <=> dITP. ATP + dIDP <=> ADP + dITP (R03530, EC 2.7.4.6). Catalysed by nucleoside-diphosphate kinase: nme4; adenylate/nucleoside-diphosphate kinase: ak9.
- dITP => 2'-Deoxyinosine 5'-phosphate. dITP + H2O <=> 2'-Deoxyinosine 5'-phosphate + Diphosphate (R03531, EC 3.6.1.66). Catalysed by XTP/dITP diphosphohydrolase: itpa.
- dIDP => 2'-Deoxyinosine 5'-phosphate. dIDP + H2O <=> 2'-Deoxyinosine 5'-phosphate + Orthophosphate (R10235, EC 3.6.1.64). Catalysed by U8 snoRNA-decapping enzyme: zgc:103759.
- Sulfate => Adenylyl sulfate. ATP + Sulfate <=> Diphosphate + Adenylyl sulfate (R00529, EC 2.7.7.4). Catalysed by 3'-phosphoadenosine 5'-phosphosulfate synthase: 137779737, papss1 (137792850).
- Adenylyl sulfate => 3'-Phosphoadenylyl sulfate. ATP + Adenylyl sulfate <=> ADP + 3'-Phosphoadenylyl sulfate (R00509, EC 2.7.1.25). Catalysed by 3'-phosphoadenosine 5'-phosphosulfate synthase: 137779737, papss1.

Name of this pathway: Purine metabolism - Clinocottus analis (woolly sculpin)
KEGG pathway cana00230
Class: Metabolism > Nucleotide metabolism

## Modules complete in this genome
- Adenine ribonucleotide biosynthesis, IMP => ADP,ATP (M00049)
- Guanine ribonucleotide biosynthesis, IMP => GDP,GTP (M00050)
- PRPP biosynthesis, ribose-5P => PRPP (M00005)
- Purine degradation, xanthine => urea (M00546)
- Guanine ribonucleotide degradation, GMP => Urate (M00959)
- Adenine ribonucleotide degradation, AMP => Urate (M00958)
